Clusters of the STRING functional association network
Organism: Papaver somniferum

Transcription factor TFIIH holo complex, and Transcription factor TFIIE complex: C5167_037644, C5167_038683, C5167_039692, C5167_019034, C5167_019353, C5167_013124, C5167_012820, C5167_013060, C5167_014209, C5167_013126, C5167_005432, C5167_005638, C5167_022962, C5167_023151, C5167_024366, C5167_008356, C5167_008359, C5167_011065, C5167_011174, C5167_033868, C5167_048686, C5167_049036, C5167_050723, C5167_000555, C5167_000364, C5167_000854, C5167_001050, C5167_003155, C5167_043248, C5167_042755, C5167_042839, C5167_043617, C5167_046501
Transcription factor TFIIH holo complex, and Transcription factor TFIIE complex: C5167_038683, C5167_039692, C5167_019034, C5167_019353, C5167_013124, C5167_012820, C5167_013060, C5167_013126, C5167_005432, C5167_005638, C5167_022962, C5167_023151, C5167_024366, C5167_008359, C5167_011065, C5167_011174, C5167_048686, C5167_049036, C5167_050723, C5167_000555, C5167_001050, C5167_003155, C5167_043248, C5167_042755, C5167_043617, C5167_046501
Transcription factor TFIIH core complex, and Transcription factor TFIIA complex: C5167_019034, C5167_019353, C5167_022962, C5167_024366, C5167_048686, C5167_049036, C5167_050723, C5167_000555, C5167_003155, C5167_042755
Transcription factor TFIIH core complex: C5167_019353, C5167_024366, C5167_048686, C5167_049036, C5167_000555
Transcription factor TFIIK complex, and Transcription factor TFIIH core complex: C5167_039692, C5167_012820, C5167_013060, C5167_005432, C5167_023151, C5167_043248, C5167_043617, C5167_046501
Transcription factor IIA, alpha/beta subunit, and Transcription Factor IIF, Rap30/Rap74, interaction: C5167_037644, C5167_033868, C5167_000364, C5167_000854, C5167_042839
Transcription factor TFIIF complex, and Transcription factor IIA, alpha/beta subunit: C5167_020623, C5167_004765, C5167_010201, C5167_033538, C5167_000882
Mixed, incl. Helical and beta-bridge domain, and Transcription factor TFIIE complex: C5167_013910, C5167_008822, C5167_034829, C5167_048436, C5167_043213, C5167_043492
RNA polymerase II, core complex, and Spt4 superfamily: C5167_041186, C5167_017085, C5167_017648, C5167_018944, C5167_019472, C5167_014128, C5167_008583, C5167_009386, C5167_010631, C5167_010033, C5167_010081, C5167_011534, C5167_034038, C5167_011436, C5167_031950, C5167_033786, C5167_033379, C5167_049695, C5167_050544, C5167_000637, C5167_002158, C5167_001779, C5167_042439, C5167_043998, C5167_046751, C5167_046374
RNA polymerase II, core complex, and Spt4 superfamily: C5167_041186, C5167_017085, C5167_017648, C5167_019472, C5167_014128, C5167_008583, C5167_009386, C5167_010631, C5167_010033, C5167_010081, C5167_034038, C5167_011436, C5167_031950, C5167_033786, C5167_049695, C5167_002158, C5167_001779, C5167_042439, C5167_043998, C5167_046751, C5167_046374
RNA polymerase II, core complex: C5167_017085, C5167_014128, C5167_009386, C5167_010631, C5167_010033, C5167_010081, C5167_034038, C5167_011436, C5167_049695, C5167_002158
Mixed, incl. Spt4 superfamily, and RNA polymerase Rpb6: C5167_017085, C5167_014128, C5167_009386, C5167_010081, C5167_034038
Mixed, incl. Spt4 superfamily, and mRNA export from nucleus in response to heat stress: C5167_017648, C5167_008583, C5167_033786, C5167_001779, C5167_042439
Transcription factor TFIID complex: C5167_036755, C5167_037223, C5167_037493, C5167_036868, C5167_018235, C5167_017291, C5167_019802, C5167_018636, C5167_019014, C5167_020054, C5167_004561, C5167_005627, C5167_005792, C5167_005979, C5167_022748, C5167_021775, C5167_022525, C5167_023485, C5167_010077, C5167_009819, C5167_010076, C5167_010469, C5167_032350, C5167_047944, C5167_049086, C5167_049982, C5167_000449, C5167_000730, C5167_045003, C5167_046994, C5167_047884
Transcription factor TFIID complex: C5167_036755, C5167_037493, C5167_036868, C5167_018235, C5167_017291, C5167_019802, C5167_019014, C5167_005627, C5167_005792, C5167_022748, C5167_021775, C5167_022525, C5167_009819, C5167_010469, C5167_032350, C5167_047944, C5167_049086, C5167_049982, C5167_000449, C5167_000730, C5167_045003, C5167_046994, C5167_047884
RNA polymerase II preinitiation complex assembly, and TFIID subunit TAF5, NTD2 domain: C5167_036868, C5167_018235, C5167_017291, C5167_019014, C5167_022748, C5167_009819, C5167_010469, C5167_045003, C5167_046994, C5167_047884
SLIK (SAGA-like) complex, and TAFII28-like protein domain: C5167_018235, C5167_017291, C5167_019014, C5167_010469, C5167_045003
Mixed, incl. Translation initiation factor 3, N-terminal, and Translation initiation factor IF-1: C5167_012908, C5167_014109, C5167_005318, C5167_011243, C5167_044309
RNA polymerase II preinitiation complex assembly, and TFIID subunit TAF5, NTD2 domain: C5167_005627, C5167_005792, C5167_021775, C5167_049086, C5167_000449
Transcription initiation factor TFIID component TAF4 family, and Transcription initiation factor TFIID subunit 2: C5167_037223, C5167_018636, C5167_004561, C5167_005979, C5167_010076
RNA Polymerase III Transcription: C5167_037589, C5167_036744, C5167_038073, C5167_038504, C5167_040944, C5167_017917, C5167_020982, C5167_014179, C5167_014898, C5167_014899, C5167_015186, C5167_014631, C5167_014897, C5167_015130, C5167_004559, C5167_004618, C5167_021891, C5167_022359, C5167_021852, C5167_024034, C5167_023911, C5167_024733, C5167_024269, C5167_010154, C5167_010741, C5167_011362, C5167_032570, C5167_033823, C5167_034351, C5167_049041, C5167_048115, C5167_002122, C5167_003125, C5167_043139, C5167_043335, C5167_043230, C5167_045388, C5167_045816, C5167_046313, C5167_046218, C5167_046311, C5167_045808
RNA Polymerase III Transcription: C5167_037589, C5167_036744, C5167_038073, C5167_038504, C5167_040944, C5167_017917, C5167_020982, C5167_014179, C5167_014631, C5167_014897, C5167_015130, C5167_004559, C5167_004618, C5167_021891, C5167_022359, C5167_021852, C5167_024034, C5167_023911, C5167_024733, C5167_024269, C5167_010154, C5167_010741, C5167_011362, C5167_032570, C5167_049041, C5167_048115, C5167_002122, C5167_003125, C5167_043335, C5167_043230, C5167_045388, C5167_045816, C5167_046313, C5167_046218, C5167_046311, C5167_045808
RNA polymerase III complex: C5167_037589, C5167_038073, C5167_038504, C5167_040944, C5167_017917, C5167_020982, C5167_014179, C5167_014631, C5167_014897, C5167_004559, C5167_004618, C5167_021891, C5167_022359, C5167_021852, C5167_024034, C5167_023911, C5167_024733, C5167_024269, C5167_010741, C5167_032570, C5167_049041, C5167_048115, C5167_002122, C5167_043335, C5167_045388, C5167_045816, C5167_046313, C5167_046218, C5167_046311, C5167_045808
RNA polymerase III complex: C5167_038073, C5167_038504, C5167_040944, C5167_017917, C5167_020982, C5167_014631, C5167_004559, C5167_021891, C5167_022359, C5167_021852, C5167_024034, C5167_023911, C5167_024733, C5167_024269, C5167_010741, C5167_032570, C5167_049041, C5167_048115, C5167_002122, C5167_043335, C5167_045388, C5167_046313, C5167_046218, C5167_045808
RNA polymerase III complex: C5167_038073, C5167_038504, C5167_040944, C5167_017917, C5167_020982, C5167_014631, C5167_004559, C5167_021891, C5167_021852, C5167_023911, C5167_024269, C5167_010741, C5167_032570, C5167_049041, C5167_048115, C5167_002122, C5167_045808
Mixed, incl. RNA polymerase III RPC4, and RNA polymerase III subunit RPC82: C5167_038504, C5167_017917, C5167_014631, C5167_032570, C5167_049041
Mixed, incl. RNA polymerase III RPC4, and RNA polymerase III subunit RPC82: C5167_040944, C5167_020982, C5167_023911, C5167_010741, C5167_002122
Mixed, incl. DNA-directed RNA polymerase III subunit RPC1, N-terminal, and RNA polymerase III, subunit Rpc25: C5167_024733, C5167_043335, C5167_045388, C5167_046313, C5167_046218
Mixed, incl. Misfolded RNA binding, and Ribosomal protein S5, bacterial-type: C5167_017154, C5167_014121, C5167_015135, C5167_005312, C5167_009035
RNA polymerase I complex, and RNA polymerase I specific transcription initiation factor RRN3: C5167_036595, C5167_036688, C5167_037748, C5167_004709, C5167_037874, C5167_040407, C5167_020369, C5167_013664, C5167_006071, C5167_007117, C5167_024293, C5167_025593, C5167_024630, C5167_010408, C5167_031949, C5167_034635, C5167_035180, C5167_050110, C5167_050364, C5167_000297, C5167_050518, C5167_000348, C5167_001613, C5167_001709, C5167_001881, C5167_003030, C5167_002639, C5167_003263, C5167_045869, C5167_045367, C5167_044903, C5167_047039
RNA polymerase I complex, and RNA polymerase I specific transcription initiation factor RRN3: C5167_036595, C5167_037748, C5167_004709, C5167_037874, C5167_020369, C5167_013664, C5167_006071, C5167_007117, C5167_024293, C5167_025593, C5167_024630, C5167_010408, C5167_031949, C5167_034635, C5167_035180, C5167_000297, C5167_050518, C5167_000348, C5167_001613, C5167_001709, C5167_001881, C5167_003030, C5167_002639, C5167_003263, C5167_045367, C5167_047039
RNA polymerase I complex, and Pol I subunit A12, C-terminal zinc ribbon: C5167_036595, C5167_037748, C5167_004709, C5167_037874, C5167_013664, C5167_006071, C5167_024293, C5167_025593, C5167_024630, C5167_010408, C5167_034635, C5167_035180, C5167_000297, C5167_050518, C5167_001613, C5167_001709, C5167_001881, C5167_002639, C5167_047039
RNA polymerase I complex, and Pol I subunit A12, C-terminal zinc ribbon: C5167_037748, C5167_004709, C5167_037874, C5167_013664, C5167_006071, C5167_024293, C5167_025593, C5167_010408, C5167_035180, C5167_001613, C5167_001881, C5167_002639, C5167_047039
RNA polymerase I complex: C5167_037748, C5167_004709, C5167_006071, C5167_024293, C5167_025593, C5167_035180, C5167_001881, C5167_047039
RNA polymerase, alpha subunit, and RNA polymerase Rpb2, OB-fold: RpoB, Ycf1, RpoC2, Ycf2, RpoC1
Mediator complex, and AMP-binding enzyme C-terminal domain: C5167_036702, C5167_036545, C5167_038099, C5167_037601, C5167_018840, C5167_018126, C5167_018122, C5167_019288, C5167_020236, C5167_020237, C5167_020709, C5167_019554, MED6, C5167_020235, C5167_020243, C5167_020282, C5167_013251, C5167_013248, C5167_013652, C5167_004637, C5167_015742, C5167_005349, C5167_004841, C5167_005958, MED10, C5167_006558, C5167_022402, C5167_022577, C5167_023201, MED10-2, C5167_023156, C5167_024664, C5167_023901, C5167_024646, C5167_024663, C5167_025487, MED6-2, C5167_025802, C5167_008469, C5167_010646, C5167_011599, C5167_011433, C5167_032363, C5167_031880, C5167_033030, C5167_035097, C5167_034727, C5167_048506, C5167_050412, C5167_050000, C5167_051144, C5167_050645, C5167_002305, C5167_000736, C5167_042404, C5167_043165, C5167_043933, C5167_045319, C5167_047034
Mediator complex, and AMP-binding enzyme C-terminal domain: C5167_036702, C5167_036545, C5167_038099, C5167_037601, C5167_018840, C5167_018126, C5167_018122, C5167_019288, C5167_020236, C5167_020237, C5167_020709, C5167_019554, MED6, C5167_020235, C5167_020243, C5167_020282, C5167_013251, C5167_013248, C5167_013652, C5167_004637, C5167_015742, C5167_005349, C5167_004841, C5167_005958, MED10, C5167_006558, C5167_022402, C5167_022577, C5167_023201, MED10-2, C5167_023156, C5167_024664, C5167_023901, C5167_024646, C5167_025487, MED6-2, C5167_008469, C5167_010646, C5167_011599, C5167_011433, C5167_032363, C5167_031880, C5167_033030, C5167_035097, C5167_048506, C5167_050000, C5167_051144, C5167_050645, C5167_002305, C5167_000736, C5167_042404, C5167_043165, C5167_043933, C5167_045319
Mixed, incl. Mediator complex, and Positive regulation of flavonoid biosynthetic process: C5167_036702, C5167_036545, C5167_038099, C5167_018840, C5167_018126, C5167_018122, C5167_019288, C5167_020236, C5167_020237, C5167_020709, C5167_019554, MED6, C5167_020235, C5167_020243, C5167_013251, C5167_013248, C5167_013652, C5167_004637, C5167_015742, C5167_005349, C5167_004841, C5167_005958, MED10, C5167_022577, C5167_023201, MED10-2, C5167_023156, C5167_024664, C5167_023901, C5167_024646, C5167_025487, MED6-2, C5167_008469, C5167_010646, C5167_011599, C5167_011433, C5167_032363, C5167_031880, C5167_033030, C5167_035097, C5167_048506, C5167_050000, C5167_051144, C5167_002305, C5167_000736, C5167_042404, C5167_043165, C5167_043933, C5167_045319
Mixed, incl. Core mediator complex, and Positive regulation of flavonoid biosynthetic process: C5167_036702, C5167_036545, C5167_038099, C5167_018126, C5167_018122, C5167_019288, C5167_020236, C5167_020237, C5167_020709, C5167_019554, MED6, C5167_020235, C5167_020243, C5167_013251, C5167_013248, C5167_013652, C5167_004637, C5167_015742, C5167_005349, C5167_005958, MED10, C5167_022577, C5167_023201, MED10-2, C5167_023156, C5167_023901, C5167_024646, C5167_025487, MED6-2, C5167_008469, C5167_010646, C5167_011599, C5167_011433, C5167_032363, C5167_031880, C5167_033030, C5167_035097, C5167_050000, C5167_002305, C5167_000736, C5167_042404, C5167_043165, C5167_043933, C5167_045319
Mixed, incl. Core mediator complex, and Positive regulation of flavonoid biosynthetic process: C5167_036702, C5167_036545, C5167_038099, C5167_018126, C5167_018122, C5167_019288, C5167_020236, C5167_020237, C5167_020709, MED6, C5167_020235, C5167_020243, C5167_013251, C5167_013248, C5167_013652, C5167_004637, C5167_015742, C5167_005349, MED10, C5167_023201, MED10-2, C5167_023156, C5167_023901, C5167_024646, C5167_025487, MED6-2, C5167_010646, C5167_011599, C5167_011433, C5167_032363, C5167_031880, C5167_033030, C5167_035097, C5167_050000, C5167_002305, C5167_000736, C5167_043165, C5167_043933, C5167_045319
